2850322.3 (emmamglass/ProbioticsAndWomensHealth): Streptomycin biosynthesis
Organism: Diplocloster modestus
7 reactions and 34 genes.
The model file names no subsystems; reactions are grouped by the subsystem or pathway that their identifiers have in BiGG, VMH, KEGG or MetaCyc, so a group may be only a fragment of its pathway.
Identifiers like tit:Thit_0984 are KEGG genes, often of other species, which seem to stand in for this genome's matching genes.

reaction | equation | compartment | EC | gene rule | PMID
rxn34232_c: Hexokinase | D-Glucose + ATP ⇌ D-glucose-6-phosphate + ADP + H+ | cytosol | 2.7.1.1, 2.7.1.2 | tit:Thit_0984 or vne:CFK40_03670 or upv:EJN92_03410 or plw:D5F53_09795 or cbe:Cbei_4565 or blab:EYS05_10340 or cth:Cthe_0390 or mnr:ACZ75_24340 or aqt:FN924_15425 or csh:Closa_0073 or gym:GYMC10_4090 or bip:Bint_1051 or cpy:Cphy_3573 or ibu:IB211_03151 | -
rxn28001_c: Myo-Inositol-1(Or 4)-Monophosphatase | Inositol 3-phosphate + H2O → Phosphate + L-Inositol | cytosol | 3.1.3.25 | rim:ROI_37690 or cct:CC1_06700 | -
rxn00879_c: myo-Inositol:NAD+ 2-oxidoreductase | L-Inositol + NAD ⇌ 2-Inosose + NADH + H+ | cytosol | 1.1.1.18 | now:GBF35_27045 or tsn:W908_05170 or eav:EH197_09605 or rul:UC8_37000 or sus:Acid_1485 or lgn:ABM34_10235 or bprl:CL2_16460 or ipo:Ilyop_2125 or byl:A4V09_15275 or csc:Csac_2738 | -
rxn33715_c: Dttp:Alpha-D-Glucose-1-Phosphate Thymidylyltransferase | Glucose-1-phosphate + TTP ⇌ PPi + dTDPglucose | cytosol | 2.7.7.24 | bhu:bhn_I0530 | -
rxn33182_c: Dtdp-Glucose 4,6-Dehydratase | dTDPglucose → dTDP-4-oxo-6-deoxy-D-glucose + H2O | cytosol | 4.2.1.46 | lbw:C3V36_01175 or rob:CK5_33640 | -
rxn02000_c: dTDP-4-dehydro-6-deoxy-D-glucose 3,5-epimerase | dTDP-4-oxo-6-deoxy-D-glucose ⇌ dTDP-4-oxo-L-rhamnose | cytosol | 5.1.3.13 | rgn:RGna_17570 | -
rxn32259_c: Dtdp-4-Dehydrorhamnose Reductase | NADPH + H+ + dTDP-4-oxo-L-rhamnose ⇌ dTDP-rhamnose + NADP | cytosol | 1.1.1.133 | alg:AQULUS_05420 or cale:FDN13_05180 or csh:Closa_0657 or bpb:bpr_I2582 | -